Histidine metabolism - Thalassotalea fonticola
KEGG pathway tft00340
Organism: Thalassotalea fonticola (Prokaryotes > Bacteria > other Gammaproteobacteria > Thalassotalea)
Genes are placed on KEGG's reference pathway by orthology. The organism may not use every step.
Only part of this genome's gene assignments is listed here.
Class: Metabolism > Amino acid metabolism

## Histidine biosynthesis, PRPP => histidine (module M00026, complete in this genome)
1) 5-Phospho-alpha-D-ribose 1-diphosphate <=> 1-(5-Phospho-D-ribosyl)-ATP. 1-(5-Phospho-D-ribosyl)-ATP + Diphosphate <=> ATP + 5-Phospho-alpha-D-ribose 1-diphosphate (R01071, EC 2.4.2.17). Catalysed by ATP phosphoribosyltransferase: hisG (RI844_01185).
2) 1-(5-Phospho-D-ribosyl)-ATP => Phosphoribosyl-AMP. 1-(5-Phospho-D-ribosyl)-ATP + H2O <=> Phosphoribosyl-AMP + Diphosphate (R04035, EC 3.6.1.31). Catalysed by phosphoribosyl-AMP cyclohydrolase / phosphoribosyl-ATP pyrophosphohydrolase: hisIE (RI844_01150).
3) Phosphoribosyl-AMP => 5-(5-Phospho-D-ribosylaminoformimino)-1-(5-phosphoribosyl)-imidazole-4-carboxamide. Phosphoribosyl-AMP + H2O <=> 5-(5-Phospho-D-ribosylaminoformimino)-1-(5-phosphoribosyl)-imidazole-4-carboxamide (R04037, EC 3.5.4.19). Catalysed by phosphoribosyl-AMP cyclohydrolase / phosphoribosyl-ATP pyrophosphohydrolase: hisIE.
4) 5-(5-Phospho-D-ribosylaminoformimino)-1-(5-phosphoribosyl)-imidazole-4-carboxamide <=> N-(5'-Phospho-D-1'-ribulosylformimino)-5-amino-1-(5''-phospho-D-ribosyl)-4-imidazolecarboxamide (R04640, EC 5.3.1.16). Catalysed by phosphoribosylformimino-5-aminoimidazole carboxamide ribotide isomerase: hisA (RI844_01160).
5) N-(5'-Phospho-D-1'-ribulosylformimino)-5-amino-1-(5''-phospho-D-ribosyl)-4-imidazolecarboxamide => D-erythro-1-(Imidazol-4-yl)glycerol 3-phosphate. N-(5'-Phospho-D-1'-ribulosylformimino)-5-amino-1-(5''-phospho-D-ribosyl)-4-imidazolecarboxamide + L-Glutamine <=> D-erythro-1-(Imidazol-4-yl)glycerol 3-phosphate + 1-(5'-Phosphoribosyl)-5-amino-4-imidazolecarboxamide + L-Glutamate (R04558, EC 4.3.2.10). Catalysed by imidazole glycerol-phosphate synthase subunit HisF: hisF (RI844_01155); imidazole glycerol-phosphate synthase subunit HisH: hisH (RI844_01165).
6) D-erythro-1-(Imidazol-4-yl)glycerol 3-phosphate => 3-(Imidazol-4-yl)-2-oxopropyl phosphate. D-erythro-1-(Imidazol-4-yl)glycerol 3-phosphate <=> 3-(Imidazol-4-yl)-2-oxopropyl phosphate + H2O (R03457, EC 4.2.1.19). Catalysed by imidazoleglycerol-phosphate dehydratase / histidinol-phosphatase: hisB (RI844_01170).
7) 3-(Imidazol-4-yl)-2-oxopropyl phosphate <=> L-Histidinol phosphate. L-Histidinol phosphate + 2-Oxoglutarate <=> 3-(Imidazol-4-yl)-2-oxopropyl phosphate + L-Glutamate (R03243, EC 2.6.1.9). Catalysed by histidinol-phosphate aminotransferase: hisC (RI844_01175).
8) L-Histidinol phosphate => L-Histidinol. L-Histidinol phosphate + H2O <=> L-Histidinol + Orthophosphate (R03013, EC 3.1.3.15). Catalysed by imidazoleglycerol-phosphate dehydratase / histidinol-phosphatase: hisB.
9) L-Histidinol => L-Histidinal. L-Histidinol + NAD+ <=> L-Histidinal + NADH + H+ (R03012, EC 1.1.1.23). Catalysed by histidinol dehydrogenase: hisD (RI844_01180).
10) L-Histidinal => L-Histidine. L-Histidinal + H2O + NAD+ <=> L-Histidine + NADH + H+ (R01163, EC 1.1.1.23). Catalysed by histidinol dehydrogenase: hisD.

## Histidine degradation, histidine => N-formiminoglutamate => glutamate (module M00045, complete in this genome)
1) L-Histidine => Urocanate. L-Histidine <=> Urocanate + Ammonia (R01168, EC 4.3.1.3). Catalysed by histidine ammonia-lyase: hutH (RI844_16920).
2) Urocanate => 4-Imidazolone-5-propanoate. Reaction R02914.
3) 4-Imidazolone-5-propanoate => N-Formimino-L-glutamate. 4-Imidazolone-5-propanoate + H2O <=> N-Formimino-L-glutamate (R02288, EC 3.5.2.7). Catalysed by imidazolonepropionase: hutI (RI844_17150).
4) N-Formimino-L-glutamate => N-Formyl-L-glutamate. Reaction R02286.
5) N-Formyl-L-glutamate => L-Glutamate. N-Formyl-L-glutamate + H2O <=> Formate + L-Glutamate (R00525, EC 3.5.1.68). Catalysed by N-formylglutamate deformylase: hutG (RI844_14430).

## Further reactions
- L-Glutamate + L-Cysteine => gamma-L-Glutamyl-L-cysteine. ATP + L-Glutamate + L-Cysteine <=> ADP + Orthophosphate + gamma-L-Glutamyl-L-cysteine (R00894, EC 6.3.2.2). Catalysed by glutamate---cysteine ligase: gshA (RI844_07690).
- Imidazole-4-acetaldehyde => Imidazole-4-acetate. Imidazole-4-acetaldehyde + NAD+ + H2O <=> Imidazole-4-acetate + NADH + H+ (R04065, EC 1.2.1.3). Catalysed by aldehyde dehydrogenase (NAD+): RI844_15275.

## Modules complete in this genome
- Histidine biosynthesis, PRPP => histidine (M00026)
- Histidine degradation, histidine => N-formiminoglutamate => glutamate (M00045)
